A KEGG organism pathway
Organism: Kutzneria albida (Prokaryotes > Bacteria > Actinomycetota > Kutzneria)
Genes are placed on KEGG's reference pathway by orthology. The organism may not use every step.

Reaction sequence 1:
1) Propanoyl-CoA => (S)-Methylmalonyl-CoA. ATP + Propanoyl-CoA + HCO3- <=> ADP + Orthophosphate + (S)-Methylmalonyl-CoA (R01859, EC 6.4.1.3). Catalysed by acetyl-CoA/propionyl-CoA/long-chain acyl-CoA carboxylase, biotin carboxylase, biotin carboxyl carrier protein: KALB_7969; acetyl-CoA/propionyl-CoA carboxylase carboxyl transferase subunit: KALB_1214; propionyl-CoA/long-chain acyl-CoA carboxylase carboxyl transferase subunit: KALB_7963; acyl-CoA carboxylase epsilon subunit: KALB_7964.
2) (S)-Methylmalonyl-CoA <=> (R)-Methylmalonyl-CoA. (R)-Methylmalonyl-CoA <=> (S)-Methylmalonyl-CoA (R02765, EC 5.1.99.1). Catalysed by methylmalonyl-CoA/ethylmalonyl-CoA epimerase: KALB_7547.
3) (R)-Methylmalonyl-CoA <=> Succinyl-CoA (R00833, EC 5.4.99.2). Catalysed by methylmalonyl-CoA mutase: KALB_2858, KALB_2859.

Further reactions:
- Propenoyl-CoA <=> 3-Hydroxypropionyl-CoA. 3-Hydroxypropionyl-CoA <=> Propenoyl-CoA + H2O (R03045, EC 4.2.1.17). Catalysed by enoyl-CoA hydratase: KALB_3289, KALB_8280, KALB_7491; 3-hydroxyacyl-CoA dehydrogenase / enoyl-CoA hydratase / 3-hydroxybutyryl-CoA epimerase: KALB_7733.
- 3-Oxopropanoate => Acetyl-CoA. 3-Oxopropanoate + CoA + NAD+ <=> Acetyl-CoA + CO2 + NADH + H+ (R00705, EC 1.2.1.18, 1.2.1.27). Catalysed by malonate-semialdehyde dehydrogenase (acetylating) / methylmalonate-semialdehyde dehydrogenase: KALB_3285, KALB_8540, KALB_2166.
- 3-Oxopropanoate => Acetyl-CoA. 3-Oxopropanoate + CoA + NADP+ <=> Acetyl-CoA + CO2 + NADPH + H+ (R00706, EC 1.2.1.18). Catalysed by malonate-semialdehyde dehydrogenase (acetylating) / methylmalonate-semialdehyde dehydrogenase: KALB_3285, KALB_8540, KALB_2166.
- 2-Methylcitrate => (Z)-But-2-ene-1,2,3-tricarboxylate. 2-Methylcitrate <=> (Z)-But-2-ene-1,2,3-tricarboxylate + H2O (R04424, EC 4.2.1.79). Catalysed by 2-methylcitrate dehydratase: KALB_6334.
- Propanoyl-CoA <=> Propionyladenylate. Propionyladenylate + CoA <=> AMP + Propanoyl-CoA (R00926, EC 6.2.1.1). Catalysed by acetyl-CoA synthetase: KALB_4169, KALB_1369, KALB_314.
- Propionyladenylate <=> Propanoate. ATP + Propanoate <=> Diphosphate + Propionyladenylate (R01354, EC 6.2.1.1). Catalysed by acetyl-CoA synthetase: KALB_4169, KALB_1369, KALB_314.
- Thiamin diphosphate + 2-Oxobutanoate => 2-(alpha-Hydroxypropyl)thiamine diphosphate. 2-Oxobutanoate + Thiamin diphosphate <=> 2-(alpha-Hydroxypropyl)thiamine diphosphate + CO2 (R10996, EC 1.2.4.4). Catalysed by 2-oxoisovalerate dehydrogenase E1 component subunit alpha: KALB_3067, KALB_8691; 2-oxoisovalerate dehydrogenase E1 component subunit beta: KALB_3068, KALB_8690; 2-oxoisovalerate dehydrogenase E1 component: KALB_2837.
- 2-(alpha-Hydroxypropyl)thiamine diphosphate + Enzyme N6-(lipoyl)lysine <=> Enzyme N6-(S-propyldihydrolipoyl)lysine + Thiamin diphosphate (R10997, EC 1.2.4.4). Catalysed by 2-oxoisovalerate dehydrogenase E1 component subunit alpha: KALB_3067, KALB_8691; 2-oxoisovalerate dehydrogenase E1 component subunit beta: KALB_3068, KALB_8690; 2-oxoisovalerate dehydrogenase E1 component: KALB_2837.
- Enzyme N6-(S-propyldihydrolipoyl)lysine => Enzyme N6-(dihydrolipoyl)lysine + Propanoyl-CoA. Propanoyl-CoA + Enzyme N6-(dihydrolipoyl)lysine <=> CoA + Enzyme N6-(S-propyldihydrolipoyl)lysine (R10998, EC 2.3.1.168). Catalysed by 2-oxoisovalerate dehydrogenase E2 component (dihydrolipoyl transacylase): KALB_3069, KALB_8689.
- Enzyme N6-(dihydrolipoyl)lysine => Enzyme N6-(lipoyl)lysine. Enzyme N6-(dihydrolipoyl)lysine + NAD+ <=> Enzyme N6-(lipoyl)lysine + NADH + H+ (R07618, EC 1.8.1.4). Catalysed by dihydrolipoyl dehydrogenase: KALB_1941.
- Propanoate <=> Propanoyl phosphate. ATP + Propanoate <=> ADP + Propanoyl phosphate (R01353, EC 2.7.2.1). Catalysed by acetate kinase: KALB_3567.
- beta-Alanine <=> 3-Oxopropanoate. beta-Alanine + 2-Oxoglutarate <=> 3-Oxopropanoate + L-Glutamate (R00908, EC 2.6.1.19). Catalysed by 4-aminobutyrate aminotransferase: KALB_2165; 4-aminobutyrate aminotransferase / (S)-3-amino-2-methylpropionate transaminase / 5-aminovalerate transaminase: KALB_3002.
- Acetyl-CoA => Malonyl-CoA. ATP + Acetyl-CoA + HCO3- <=> ADP + Orthophosphate + Malonyl-CoA (R00742, EC 6.4.1.2). Catalysed by acetyl-CoA carboxylase biotin carboxyl carrier protein: KALB_7868; acetyl-CoA/propionyl-CoA/long-chain acyl-CoA carboxylase, biotin carboxylase, biotin carboxyl carrier protein: KALB_7969; acetyl-CoA/propionyl-CoA carboxylase carboxyl transferase subunit: KALB_1214.
- (S)-Methylmalonate semialdehyde => Propanoyl-CoA. (S)-Methylmalonate semialdehyde + CoA + NAD+ <=> Propanoyl-CoA + CO2 + NADH + H+ (R00935, EC 1.2.1.27). Catalysed by malonate-semialdehyde dehydrogenase (acetylating) / methylmalonate-semialdehyde dehydrogenase: KALB_3285, KALB_8540, KALB_2166.
- Succinate <=> Succinyl-CoA. ATP + Succinate + CoA <=> ADP + Orthophosphate + Succinyl-CoA (R00405, EC 6.2.1.5). Catalysed by succinyl-CoA synthetase alpha subunit: KALB_8106; succinyl-CoA synthetase beta subunit: KALB_8107.
- 2-Hydroxybutanoic acid <=> 2-Oxobutanoate. 2-Hydroxybutanoic acid + NAD+ <=> 2-Oxobutanoate + NADH + H+ (R01000, EC 1.1.1.27). Catalysed by L-lactate dehydrogenase: KALB_3655.

This pathway is Propanoate metabolism - Kutzneria albida.
KEGG pathway kal00640
Class: Metabolism > Carbohydrate metabolism

Modules complete in this genome:
- Propanoyl-CoA metabolism, propanoyl-CoA => succinyl-CoA (M00741)
- Methylcitrate cycle (M00982)
